Dimethylallyl diphosphate biosynthesis in Nitrococcus mobilis Nb-231

Class: Isoprenoid biosynthesis. Proteins placed by automatic annotation (unreviewed entries).

Sub-pathway: dimethylallyl diphosphate from (2E)-4-hydroxy-3-methylbutenyl diphosphate
Step 1 of 1: 4-hydroxy-3-methylbut-2-enyl diphosphate reductase (EC 1.17.7.4). Genes: ispH (NB231_11709, A4BP99), ispH (NB231_03982, A4BTU1)
  isopentenyl diphosphate + 2 oxidized [2Fe-2S]-[ferredoxin] + H2O = (2E)-4-hydroxy-3-methylbut-2-enyl diphosphate + 2 reduced [2Fe-2S]-[ferredoxin] + 2 H(+) [RHEA:24488]
  dimethylallyl diphosphate + 2 oxidized [2Fe-2S]-[ferredoxin] + H2O = (2E)-4-hydroxy-3-methylbut-2-enyl diphosphate + 2 reduced [2Fe-2S]-[ferredoxin] + 2 H(+) [RHEA:24825]
